Plant reproduction > embryogenesis
Physcomitrium patens, MapMan bin assignment (MapMan store resource 542)

Identifier: 28.4
Parent bin: Plant reproduction
Child terms with annotated genes: Plant reproduction > embryogenesis > regulatory protein (ZIX) (1); Plant reproduction > embryogenesis > regulatory protein (RSY3) (2)

Plant reproduction > embryogenesis > regulatory protein (ZIX) (1):
pp3c21_1420v3.1

Plant reproduction > embryogenesis > regulatory protein (RSY3) (2):
pp3c24_3750v3.1, pp3c5_3840v3.1
